Phosphatidylinositol signaling pathway in Pedionomus torquatus

Class: Signal transduction. Proteins placed by automatic annotation (unreviewed entries).

Member. Genes: Inpp4a (PEDTOR_R00571, A0A7K6NM35)
  1D-myo-inositol 3,4-bisphosphate + H2O = 1D-myo-inositol 3-phosphate + phosphate [RHEA:43388]
  1D-myo-inositol 1,3,4-trisphosphate + H2O = 1D-myo-inositol 1,3-bisphosphate + phosphate [RHEA:43392]
